D-gluconate degradation in Camellia sinensis

Class: Carbohydrate acid metabolism. Proteins placed by automatic annotation (unreviewed entries).

Member: gluconokinase (EC 2.7.1.12). Genes: HYC85_001500 (A0A7J7I6W5)
  D-gluconate + ATP = 6-phospho-D-gluconate + ADP + H(+) [RHEA:19433]
